EMBL GEMs Pseudanabaena biceps PCC 7429: Nucleotide Salvage Pathway
Organism: Pseudanabaena biceps PCC 7429
77 reactions and 47 genes.
The model file names no subsystems; reactions are grouped by the subsystem or pathway that their identifiers have in BiGG, VMH, KEGG or MetaCyc, so a group may be only a fragment of its pathway.

- AMP + ATP <=> 2 ADP in the cytosol. Adenylate kinase (EC 2.7.4.3), encoded by WP_009625471.1 or WP_009628597.1.
- AMP + GTP <=> ADP + GDP in the cytosol. Adentylate kinase (GTP) (EC 2.7.4.4), encoded by WP_009625471.1.
- ATP => CAMP + Diphosphate in the cytosol. Adenylate cyclase (EC 4.6.1.1), encoded by WP_009627684.1 or WP_009627973.1 or WP_009629187.1 or WP_009629603.1 or (WP_009626154.1 and WP_009627670.1 and WP_009629344.1).
- CAMP + H2O => AMP + H+ in the cytosol. 3',5'-cyclic-nucleotide phosphodiesterase (EC 3.1.4.53), encoded by WP_009625443.1 or WP_009626237.1.
- Adenine + 5-Phospho-alpha-D-ribose 1-diphosphate => AMP + Diphosphate in the cytosol. Adenine phosphoribosyltransferase (EC 2.4.2.8), encoded by WP_009625267.1.
- ATP + H+ + H2O => ITP + Ammonium in the cytosol. ATP amine hydrolysis (spontaneous) (EC 3.5.4.18), spontaneous (no gene).
- AMP + ITP <=> ADP + IDP in the cytosol. Adentylate kinase (ITP), encoded by WP_009625471.1.
- H2O + ITP => H+ + IDP + Phosphate in the cytosol. Nucleoside-triphosphatase (ITP) (EC 3.6.1.5), encoded by WP_009629624.1.
- H2O + ITP => H+ + IMP + Diphosphate in the cytosol. Nucleoside triphosphate pyrophosphorylase (itp) (EC 3.6.1.8), encoded by WP_040689654.1.
- Cytosine + H+ + H2O => Ammonium + Uracil in the cytosol. Cytosine deaminase (EC 3.5.4.1), encoded by WP_009625614.1 or WP_009629596.1.
- 5,6-dihydrouracil + NAD+ <=> H+ + NADH + Uracil in the cytosol. Dihydrouracil dehydrogenase (NAD) (EC 1.3.1.1), no gene assigned.
- Deoxyuridine + Phosphate <=> 2-Deoxy-D-ribose 1-phosphate + Uracil in the cytosol. Deoxyuridine phosphorylase (EC 2.4.2.4), no gene assigned.
- Phosphate + Thymidine <=> 2-Deoxy-D-ribose 1-phosphate + Thymine in the cytosol. Thymidine phosphorylase (EC 2.4.2.4), no gene assigned.
- Phosphate + Uridine <=> Alpha-D-Ribose 1-phosphate + Uracil in the cytosol. Pyrimidine-nucleoside phosphorylase (uracil) (EC 2.4.2.3), no gene assigned.
- 5-Phospho-alpha-D-ribose 1-diphosphate + Uracil => Diphosphate + UMP in the cytosol. Uracil phosphoribosyltransferase (EC 2.4.2.9), encoded by WP_009629200.1 or WP_009629240.1.
- H2O + UMP => Phosphate + Uridine in the cytosol. 5'-nucleotidase (UMP) (EC 3.1.3.5), encoded by WP_009626483.1.
- ATP + UMP <=> ADP + UDP in the cytosol. UMP kinase (EC 2.7.4.4), encoded by WP_009627161.1 or WP_040687451.1.
- ATP + CMP <=> ADP + CDP in the cytosol. Cytidylate kinase (CMP) (EC 2.7.4.25), encoded by WP_009627161.1 or WP_040687451.1.
- ATP + CDP <=> ADP + CTP in the cytosol. Nucleoside-diphosphate kinase (ATP:CDP) (EC 2.7.4.6), encoded by WP_009626480.1.
- CTP + H2O => CDP + H+ + Phosphate in the cytosol. Nucleoside-triphosphatase (CTP) (EC 3.6.1.5), encoded by WP_009629624.1.
- CDP + H+ + Phosphoenolpyruvate => CTP + Pyruvate in the cytosol. Pyruvate kinase(4) (EC 2.7.1.40), encoded by WP_009627397.1.
- CTP + H2O => CMP + H+ + Diphosphate in the cytosol. Nucleoside triphosphate pyrophosphorylase (ctp) (EC 3.6.1.8), encoded by WP_009628716.1 or WP_009628730.1.
- CDP + Reduced thioredoxin => DCDP + H2O + Oxidized thioredoxin in the cytosol. Ribonucleoside-diphosphate reductase (CDP) (EC 1.17.4.1), encoded by WP_009628420.1.
- ATP + DCMP <=> ADP + DCDP in the cytosol. Cytidylate kinase (dCMP) (EC 2.7.4.25), encoded by WP_009627161.1.
- ATP + DCDP <=> ADP + DCTP in the cytosol. Nucleoside-diphosphate kinase (ATP:dCDP) (EC 2.7.4.6), encoded by WP_009626480.1.
- DCTP + H2O => DCMP + H+ + Diphosphate in the cytosol. Nucleoside triphosphate pyrophosphorylase (dctp) (EC 3.6.1.65), encoded by WP_009628730.1.
- ATP + DAMP <=> ADP + DADP in the cytosol. Deoxyadenylate kinase (EC 2.7.4.3), encoded by WP_009625471.1 or WP_009628597.1 or WP_009628825.1.
- ATP + DADP <=> ADP + DATP in the cytosol. Nucleoside-diphosphate kinase (ATP:dADP) (EC 2.7.4.6), encoded by WP_009626480.1.
- 2 GTP => 2 Diphosphate + Cyclic diguanosine monophosphate in the cytosol. Diguanylate cyclase, encoded by WP_009625207.1 or WP_009625668.1 or WP_009625673.1 or WP_009626637.1 or WP_009626942.1 or WP_009627567.1 or WP_009628204.1 or WP_009628739.1 or WP_009628769.1 or WP_083888453.1 or WP_086004266.1.
- GTP + 2 H2O => GMP + 2 H+ + 2 Phosphate in the cytosol. GTP diphosphohydrolase (EC 3.6.1.5), encoded by WP_009626947.1.
- ATP + GMP <=> ADP + GDP in the cytosol. Guanylate kinase (GMP:ATP) (EC 2.7.4.8), encoded by WP_009629756.1.
- GTP + H+ + H2O => Ammonium + XTP in the cytosol. GTP amine hydrolysis (spontaneous), spontaneous (no gene).
- H2O + XTP => H+ + Diphosphate + Xanthosine 5'-phosphate in the cytosol. Nucleoside triphosphate pyrophosphorylase (xtp) (EC 3.6.1.66), encoded by WP_040689654.1.
- GTP => 3',5'-Cyclic GMP + Diphosphate in the cytosol. Guanylate cyclase (EC 4.6.1.2), encoded by WP_009629603.1.
- 3',5'-Cyclic GMP + H2O => GMP + H+ in the cytosol. 3',5'-cyclic-nucleotide phosphodiesterase (EC 3.1.4.35), encoded by WP_009626237.1.
- Guanine + H+ + H2O => Ammonium + Xanthine in the cytosol. Guanine deaminase (EC 3.5.4.3), encoded by WP_009625860.1.
- 5-Phospho-alpha-D-ribose 1-diphosphate + Xanthine => Diphosphate + Xanthosine 5'-phosphate in the cytosol. Xanthine phosphoribosyltransferase (EC 2.4.2.8), encoded by WP_009628282.1.
- Guanine + 5-Phospho-alpha-D-ribose 1-diphosphate => GMP + Diphosphate in the cytosol. Guanine phosphoribosyltransferase (EC 2.4.2.8), encoded by WP_009628282.1.
- Hypoxanthine + 5-Phospho-alpha-D-ribose 1-diphosphate => IMP + Diphosphate in the cytosol. Hypoxanthine phosphoribosyltransferase (Hypoxanthine) (EC 2.4.2.8), encoded by WP_009628282.1.
- H2O + 5-Phosphoguanylyl(3->5)guanosine => 2 GMP + H+ in the cytosol. Linear diguanylate phosphodiesterase, no gene assigned.
- ATP + GDP <=> ADP + GTP in the cytosol. Nucleoside-diphosphate kinase (ATP:GDP) (EC 2.7.4.6), encoded by WP_009626480.1.
- ATP + UDP <=> ADP + UTP in the cytosol. Nucleoside-diphosphate kinase (ATP:UDP) (EC 2.7.4.6), encoded by WP_009626480.1.
- H2O + UTP => H+ + Diphosphate + UMP in the cytosol. Nucleoside triphosphate pyrophosphorylase (utp) (EC 3.6.1.8), encoded by WP_009628716.1.
- ATP + H+ + Nicotinate D-ribonucleotide <=> Deamino-NAD+ + Diphosphate in the cytosol. Nicotinate-nucleotide adenylyltransferase (EC 2.7.7.18), encoded by WP_009625945.1.
- H2O + Xanthosine 5'-phosphate => Phosphate + Xanthosine in the periplasm. 5'-nucleotidase (XMP) (EC 3.1.3.5), encoded by WP_009628294.1.
- H2O + IMP => Inosine + Phosphate in the periplasm. 5'-nucleotidase (IMP) (EC 3.1.3.5), encoded by WP_009628294.1.
- H2O + UMP => Phosphate + Uridine in the periplasm. 5'-nucleotidase (UMP) (EC 3.1.3.5), encoded by WP_009628294.1.
- DCMP + H2O => Deoxycytidine + Phosphate in the periplasm. 5'-nucleotidase (dCMP) (EC 3.1.3.89), encoded by WP_009628294.1.
- CMP + H2O => Cytidine + Phosphate in the cytosol. 5'-nucleotidase (CMP) (EC 3.1.3.91), encoded by WP_009629695.1 or WP_009629726.1.
- ATP + Cytidine => ADP + CMP + H+ in the cytosol. ATP:cytidine 5'-phosphotransferase (EC 2.7.1.48), no gene assigned.
- CMP + H2O => Cytidine + Phosphate in the periplasm. 5'-nucleotidase (CMP) (EC 3.1.3.91), encoded by WP_009628294.1.
- DTMP + H2O => Phosphate + Thymidine in the periplasm. 5'-nucleotidase (dTMP) (EC 3.1.3.89), encoded by WP_009628294.1.
- DAMP + H2O => Deoxyadenosine + Phosphate in the periplasm. 5'-nucleotidase (dAMP) (EC 3.1.3.89), encoded by WP_009628294.1.
- AMP + H2O => Adenosine + Phosphate in the cytosol. 5'-nucleotidase (AMP) (EC 3.1.3.5), encoded by WP_009629695.1 or WP_009629726.1.
- Adenosine + ATP => ADP + AMP + H+ in the cytosol. Adenosine kinase (EC 2.7.1.74), encoded by WP_009625471.1.
- AMP + H2O => Adenosine + Phosphate in the periplasm. 5'-nucleotidase (AMP) (EC 3.1.3.5), encoded by WP_009628294.1.
- DGMP + H2O => Deoxyguanosine + Phosphate in the periplasm. 5'-nucleotidase (dGMP) (EC 3.1.3.89), encoded by WP_009628294.1.
- GMP + H2O => Guanosine + Phosphate in the periplasm. 5'-nucleotidase (GMP) (EC 3.1.3.5), encoded by WP_009628294.1.
- GTP + H2O => GDP + H+ + Phosphate in the cytosol. Nucleoside-triphosphatase (GTP) (EC 3.6.5.6), encoded by WP_009629624.1.
- GTP + H2O => GMP + H+ + Diphosphate in the cytosol. Nucleoside triphosphate pyrophosphorylase (gtp) (EC 3.6.1.8), encoded by WP_009628716.1 or WP_009628730.1.
- H+ + Phosphoenolpyruvate + UDP => Pyruvate + UTP in the cytosol. Pyruvate kinase(2) (EC 2.7.1.40), encoded by WP_009627397.1.
- GDP + H+ + Phosphoenolpyruvate => GTP + Pyruvate in the cytosol. Pyruvate kinase(3) (EC 2.7.1.40), encoded by WP_009627397.1.
- ADP + Reduced thioredoxin => DADP + H2O + Oxidized thioredoxin in the cytosol. Ribonucleoside-diphosphate reductase (ADP) (EC 1.17.4.1), encoded by WP_009628420.1.
- GDP + Reduced thioredoxin => DGDP + H2O + Oxidized thioredoxin in the cytosol. Ribonucleoside-diphosphate reductase (GDP) (EC 1.17.4.1), encoded by WP_009628420.1.
- ATP + DGMP <=> ADP + DGDP in the cytosol. Deoxyguanylate kinase (dGMP:ATP) (EC 2.7.4.8), no gene assigned.
- ATP + DGDP <=> ADP + DGTP in the cytosol. Nucleoside-diphosphate kinase (ATP:dGDP) (EC 2.7.4.6), encoded by WP_009626480.1.
- DGTP + H2O => DGMP + H+ + Diphosphate in the cytosol. Nucleoside triphosphate pyrophosphorylase (dgtp) (EC 3.6.1.19), encoded by WP_009628730.1.
- Reduced thioredoxin + UDP => DUDP + H2O + Oxidized thioredoxin in the cytosol. Ribonucleoside-diphosphate reductase (UDP) (EC 1.17.4.1), encoded by WP_009628420.1.
- ATP + DUDP <=> ADP + DUTP in the cytosol. Nucleoside-diphosphate kinase (ATP:dUDP) (EC 2.7.4.6), encoded by WP_009626480.1.
- DUTP + H2O => DUMP + H+ + Diphosphate in the cytosol. DUTP diphosphatase (EC 3.6.1.23), encoded by WP_009627479.1.
- DUMP + H2O => Deoxyuridine + Phosphate in the cytosol. 5'-nucleotidase (dUMP) (EC 3.1.3.89), encoded by WP_009626483.1.
- DUMP + 5,10-Methylenetetrahydrofolate => 7,8-Dihydrofolate + DTMP in the cytosol. Thymidylate synthase (EC 2.1.1.45), no gene assigned.
- ATP + DTMP <=> ADP + DTDP in the cytosol. DTMP kinase (EC 2.7.4.9), no gene assigned.
- ATP + DTDP <=> ADP + DTTP in the cytosol. Nucleoside-diphosphate kinase (ATP:dTDP) (EC 2.7.4.6), encoded by WP_009626480.1.
- DTMP + H2O => Phosphate + Thymidine in the cytosol. 5'-nucleotidase (dTMP) (EC 3.1.3.89), encoded by WP_009626483.1.
- ATP + Thymidine => ADP + DTMP + H+ in the cytosol. Thymidine kinase (ATP:thymidine) (EC 2.7.1.21), no gene assigned.
- ATP + DUMP <=> ADP + DUDP in the cytosol. Uridylate kinase (dUMP) (EC 2.7.4.9), encoded by WP_009627161.1.

Genes: WP_009625471.1, WP_009628597.1, WP_009627684.1, WP_009627973.1, WP_009629187.1, WP_009629603.1, WP_009626154.1, WP_009627670.1, WP_009629344.1, WP_009625267.1, WP_009625614.1, WP_009629596.1, WP_009627161.1, WP_040687451.1, WP_009628825.1, WP_009625207.1, WP_009625668.1, WP_009625673.1, WP_009626637.1, WP_009626942.1, WP_009627567.1, WP_009628204.1, WP_009628739.1, WP_009628769.1, WP_083888453.1, WP_086004266.1, WP_009627479.1, WP_009629756.1, WP_009626947.1, WP_009625860.1, WP_009628282.1, WP_009626480.1, WP_009625945.1, WP_009626483.1, WP_009628294.1, WP_009629695.1, WP_009629726.1, WP_009629624.1, WP_009628730.1, WP_040689654.1, WP_009628716.1, WP_009625443.1, WP_009626237.1, WP_009627397.1, WP_009628420.1, WP_009629200.1, WP_009629240.1